Integrated stress response (ISR) signaling pathway - Pseudomyxococcus flavus
KEGG pathway pfly04156
Organism: Pseudomyxococcus flavus (Prokaryotes > Bacteria > Myxococcota > Pseudomyxococcus)
The steps and any description are KEGG's general ones. This genome's genes are matched to them by orthology.
Only part of this genome's gene assignments is listed here.
Class: Cellular Processes > Cell growth and death

Genes:
- groL (VZL07_01000): chaperonin GroEL [K04077; EC 5.6.1.7]
- groL (VZL07_37930): chaperonin GroEL [K04077; EC 5.6.1.7]
- VZL07_21065: HSP90 family protein [K04079]
